Organism: Microbacterium marinum. Proteins placed by automatic annotation (unreviewed entries).

Sub-pathway: GDP-L-fucose from GDP-alpha-D-mannose
Step 2 of 2: GDP-L-fucose synthase (EC 1.1.1.271). Genes: fcl (BKA24_000831, A0A7W7BNV9)
  GDP-beta-L-fucose + NADP(+) = GDP-4-dehydro-alpha-D-rhamnose + NADPH + H(+) [RHEA:18885]

Pathway: GDP-L-fucose biosynthesis via de novo pathway (nucleotide-sugar biosynthesis) in Microbacterium marinum.
